3,4-dihydroxybenzoate biosynthesis in Kwoniella heveanensis BCC8398

Class: Aromatic compound metabolism. Proteins placed by automatic annotation (unreviewed entries).

Sub-pathway: 3,4-dihydroxybenzoate from 3-dehydroquinate
Step 1 of 2: 3-dehydroquinate dehydratase (EC 4.2.1.10). Genes: I316_05444 (A0A1B9GP97)
  3-dehydroquinate = 3-dehydroshikimate + H2O [RHEA:21096]
